Organism: Oryza sativa Indica Group. Proteins placed by automatic annotation (unreviewed entries).

Sub-pathway: D-ribose 5-phosphate from D-ribulose 5-phosphate (non-oxidative stage)
Step 1 of 1: ribose-5-phosphate isomerase (EC 5.3.1.6). Genes: OsI_15316 (A2XRR2), OsI_13748 (B8AKY5), OsI_25096 (B8B7P6)
  aldehydo-D-ribose 5-phosphate = D-ribulose 5-phosphate [RHEA:14657]

Sub-pathway: D-glyceraldehyde 3-phosphate and beta-D-fructose 6-phosphate from D-ribose 5-phosphate and D-xylulose 5-phosphate (non-oxidative stage)
Step 2 of 3: transaldolase (EC 2.2.1.2). Genes: OsI_05007 (B8A8G9), OsI_05010 (B8A8H2)
  D-sedoheptulose 7-phosphate + D-glyceraldehyde 3-phosphate = D-erythrose 4-phosphate + beta-D-fructose 6-phosphate [RHEA:17053]

Sub-pathway: D-ribulose 5-phosphate from D-glucose 6-phosphate (oxidative stage)
Step 1 of 3: glucose-6-phosphate dehydrogenase (NADP(+)) (EC 1.1.1.49); glucose-6-phosphate dehydrogenase [NAD(P)(+)] (EC 1.1.1.363). Genes: OsI_25709 (A2YKG1), OsI_07937 (B8AF07), OsI_12025 (B8AJR1), OsI_11322 (B8AN00), OsI_16377 (B8AVT0)
  D-glucose 6-phosphate + NADP(+) = 6-phospho-D-glucono-1,5-lactone + NADPH + H(+) [RHEA:15841]
Step 2 of 3: 6-phosphogluconolactonase (EC 3.1.1.31). Genes: OsI_32125 (B8BDS9)
  6-phospho-D-glucono-1,5-lactone + H2O = 6-phospho-D-gluconate + H(+) [RHEA:12556]
Step 3 of 3: phosphogluconate dehydrogenase (NADP(+)-dependent, decarboxylating) (EC 1.1.1.44). Genes: OsI_36123 (A2ZEA9), OsI_21345 (B8B1K3)
  6-phospho-D-gluconate + NADP(+) = D-ribulose 5-phosphate + CO2 + NADPH [RHEA:10116]

Not placed at a step:
Other members. Genes: OsI_27846 (A2YRB6), A6MZF0

Pathway: pentose phosphate pathway (carbohydrate degradation) in Oryza sativa Indica Group.
